MapMan bin: Protein homeostasis > protein quality control > smallHsp holdase chaperone activities > class-C-I protein
Species: Pisum sativum
Database: MapMan bin assignment (PLAZA 5.0)
Identifier: 19.1.8.1
Parent bin: Protein homeostasis > protein quality control > smallHsp holdase chaperone activities

Genes assigned to this bin (9):
Psat0s1635g0080, Psat2g036360, Psat2g036480, Psat2g036520, Psat7g102920, Psat7g114360, Psat7g114760, Psat7g115440, Psat7g115480
